# Bacterial chemotaxis - Mycolicibacterium vanbaalenii
KEGG pathway mva02030
Organism: Mycolicibacterium vanbaalenii (Prokaryotes > Bacteria > Actinomycetota > Mycolicibacterium)
Derived from the reference map by orthology, which does not show that the pathway is active here.
Class: Cellular Processes > Cell motility

Chemotaxis is the process by which cells sense chemical gradients in their environment and then move towards more favorable conditions. In chemotaxis, events at the receptors control autophosphorylation of the CheA histidine kinase, and the phosphohistidine is the substrate for the response regulator CheY, which catalyzes the transfer of the phosphoryl group to a conserved aspartate. The resulting CheY-P can interact with the switch mechanism in the motor. This interaction causes a change in behavior, such as in direction or speed of rotation of flagella.

## Genes
- Mvan_3206: CheB methylesterase [K03412; EC 3.1.1.61, 3.5.1.44]
